Pathway: O-Antigen nucleotide sugar biosynthesis - Trametes versicolor
KEGG pathway tvs00541
Organism: Trametes versicolor (Eukaryotes > Fungi > Basidiomycetes > Agaricomycetes)
The steps and any description are KEGG's general ones. This genome's genes are matched to them by orthology.
Only part of this genome's gene assignments is listed here.
Class: Metabolism > Glycan biosynthesis and metabolism

## GDP-L-Fuc biosynthesis, GDP-Man => GDP-L-Fuc (module M01016, complete in this genome)
Step 1: GDP-mannose => GDP-4-dehydro-6-deoxy-D-mannose. GDP-mannose <=> GDP-4-dehydro-6-deoxy-D-mannose + H2O (R00888, EC 4.2.1.47). Catalysed by GDPmannose 4,6-dehydratase: TRAVEDRAFT_23861.
Step 2: GDP-4-dehydro-6-deoxy-D-mannose => GDP-L-fucose. GDP-L-fucose + NADP+ <=> GDP-4-dehydro-6-deoxy-D-mannose + NADPH + H+ (R05692, EC 1.1.1.271). Catalysed by GDP-L-fucose synthase: TRAVEDRAFT_155066.

## Further reactions
  UDP-glucose => UDP-glucuronate. UDP-glucose + H2O + 2 NAD+ <=> UDP-glucuronate + 2 NADH + 2 H+ (R00286, EC 1.1.1.22). Catalysed by UDPglucose 6-dehydrogenase: TRAVEDRAFT_60939.
  D-Mannose 1-phosphate <=> GDP-mannose. GTP + D-Mannose 1-phosphate <=> Diphosphate + GDP-mannose (R00885, EC 2.7.7.13). Catalysed by mannose-1-phosphate guanylyltransferase: TRAVEDRAFT_69034.
  D-Glucose 1-phosphate <=> UDP-glucose. UTP + D-Glucose 1-phosphate <=> Diphosphate + UDP-glucose (R00289, EC 2.7.7.9). Catalysed by UTP--glucose-1-phosphate uridylyltransferase: TRAVEDRAFT_26433, TRAVEDRAFT_43337.

## Modules complete in this genome
  GDP-L-Fuc biosynthesis, GDP-Man => GDP-L-Fuc (M01016)
